Organism: Allium sativum
Source: MapMan bin assignment (PLAZA 5.0)

Genes assigned to this bin (20):
Asa0G04009, Asa1G01319, Asa2G00973, Asa2G03219, Asa2G05050, Asa3G00267, Asa4G00272, Asa5G00597, Asa5G04012, Asa6G02141, Asa7G02824, Asa7G03477, Asa7G05164, Asa7G07262, Asa8G01069, Asa8G02682, Asa8G02971, Asa8G04456, Asa8G04842, Asa8G06048

MapMan bin: Protein homeostasis > ubiquitin-proteasome system > ubiquitin-fold protein conjugation > ubiquitin conjugation (ubiquitylation) > ubiquitin-conjugating E2 protein (UBC)
Identifier: 19.2.2.1.3
Parent bin: Protein homeostasis > ubiquitin-proteasome system > ubiquitin-fold protein conjugation > ubiquitin conjugation (ubiquitylation)
